Tetrahydrofolate biosynthesis in Paludibacterium denitrificans

Class: Cofactor biosynthesis. Proteins placed by automatic annotation (unreviewed entries).

Other members. Genes: folK (GKE73_01815, A0A844GCI5)
